# D-Amino acid metabolism - Tolypothrix sp. PCC 7910
KEGG pathway toq00470
Organism: Tolypothrix sp. PCC 7910 (Prokaryotes > Bacteria > Cyanobacteriota > Tolypothrix)
The steps and any description are KEGG's general ones. This genome's genes are matched to them by orthology.
Class: Metabolism > Metabolism of other amino acids

Reactions
L-Alanine <=> D-Alanine (R00401, EC 5.1.1.1). Catalysed by alanine racemase: HCG51_10055.
D-Alanine => D-Alanyl-D-alanine. ATP + 2 D-Alanine <=> ADP + Orthophosphate + D-Alanyl-D-alanine (R01150, EC 6.3.2.4). Catalysed by D-alanine-D-alanine ligase: HCG51_03340, HCG51_14170.
D-Glutamine => D-Glutamate. D-Glutamine + H2O <=> D-Glutamate + Ammonia (R01579, EC 3.5.1.2). Catalysed by glutaminase: glsA (HCG51_00555), glsA (HCG51_25685); phosphoribosylformylglycinamidine synthase subunit PurQ / glutaminase: purQ (HCG51_26525).
D-Glutamate => UDP-N-acetylmuramoyl-L-alanyl-D-glutamate. ATP + UDP-N-acetylmuramoyl-L-alanine + D-Glutamate <=> ADP + Orthophosphate + UDP-N-acetylmuramoyl-L-alanyl-D-glutamate (R02783, EC 6.3.2.9). Catalysed by UDP-N-acetylmuramoylalanine--D-glutamate ligase: HCG51_10230.
D-Glutamate => N-Acetyl-D-glutamate. D-Glutamate + Acetyl-CoA <=> N-Acetyl-D-glutamate + CoA (R13096, EC 2.3.1.-). Catalysed by D-glutamate N-acetyltransferase: HCG51_21465.
N-Acetyl-D-glutamate <=> N-Acetyl-L-glutamate (R13097, EC 5.1.1.25). Catalysed by L-Ala-D/L-Glu epimerase / N-acetyl-D-glutamate racemase: HCG51_21470.
L-Glutamate <=> D-Glutamate (R00260, EC 5.1.1.3). Catalysed by glutamate racemase: HCG51_11950.
LL-2,6-Diaminoheptanedioate <=> meso-2,6-Diaminoheptanedioate (R02735, EC 5.1.1.7). Catalysed by diaminopimelate epimerase: HCG51_23640.
meso-2,6-Diaminoheptanedioate => L-Lysine. meso-2,6-Diaminoheptanedioate <=> L-Lysine + CO2 (R00451, EC 4.1.1.20). Catalysed by diaminopimelate decarboxylase: lysA (HCG51_25830).
